Organism: Clunio marinus. Proteins placed by automatic annotation (unreviewed entries).

Other members. Genes: putative GMP synthase (CLUMA_CG011028, A0A1J1IBR4)

Pathway: GMP biosynthesis (purine metabolism) in Clunio marinus.
